(R)-pantothenate biosynthesis in Paraurantiacibacter namhicola

Class: Cofactor biosynthesis. Proteins placed by automatic annotation (unreviewed entries).

Sub-pathway: (R)-pantoate from 3-methyl-2-oxobutanoate
Step 1 of 2: 3-methyl-2-oxobutanoate hydroxymethyltransferase (EC 2.1.2.11). Genes: panB (A6F65_01569, A0A1C7D8R0)
  (6R)-5,10-methylene-5,6,7,8-tetrahydrofolate + 3-methyl-2-oxobutanoate + H2O = 2-dehydropantoate + (6S)-5,6,7,8-tetrahydrofolate [RHEA:11824]

Sub-pathway: (R)-pantothenate from (R)-pantoate and beta-alanine
Step 1 of 1: pantoate--beta-alanine ligase (AMP-forming) (EC 6.3.2.1). Genes: panC (A6F65_00315, A0A1C7D5K8)
  (R)-pantoate + beta-alanine + ATP = (R)-pantothenate + AMP + diphosphate + H(+) [RHEA:10912]
